# Biosynthesis of various siderophores - Bacillus megaterium NBRC 15308 = ATCC 14581
KEGG pathway bmeg00975
Organism: Bacillus megaterium NBRC 15308 = ATCC 14581 (Prokaryotes > Bacteria > Bacilli > Priestia)
Genes are placed on KEGG's reference pathway by orthology. The organism may not use every step.
Class: Metabolism > Biosynthesis of other secondary metabolites

Reactions:
* Links L-Aspartate 4-semialdehyde and L-2,4-Diaminobutanoate. L-Glutamate + L-Aspartate 4-semialdehyde <=> 2-Oxoglutarate + L-2,4-Diaminobutanoate (R06977, EC 2.6.1.76). Catalysed by diaminobutyrate-2-oxoglutarate transaminase: BG04_987.
* Links L-2,4-Diaminobutanoate and 1,3-Diaminopropane. L-2,4-Diaminobutanoate <=> 1,3-Diaminopropane + CO2 (R07650, EC 4.1.1.86). Catalysed by L-2,4-diaminobutyrate decarboxylase: BG04_986.
* Cadaverine + FADH2 + Oxygen <=> N-Hydroxycadaverine + FAD + H2O (R13598, EC 1.14.13.-). Catalysed by putrescine/cadaverine/1,3-diaminopropane N-hydroxylase: BG04_2656, BG04_983.
